Organism: Solanum lycopersicum
Source: MapMan bin assignment (PLAZA 5.0)

Genes assigned to this bin (1):
- LOC101267289 (DNA-dependent metalloprotease WSS1)

MapMan bin: DNA damage response > DNA-protein crosslink (DPC) repair > protein component peptidase (WSS1a)
Identifier: 14.10.2
Parent bin: DNA damage response > DNA-protein crosslink (DPC) repair
